Methylglyoxal degradation in Bermanella marisrubri

Class: Secondary metabolite metabolism. Proteins placed by automatic annotation (unreviewed entries).

Sub-pathway: (R)-lactate from methylglyoxal
Step 1 of 2: lactoylglutathione lyase (EC 4.4.1.5). Genes: RED65_08984 (Q1N6S9)
  (R)-S-lactoylglutathione = methylglyoxal + glutathione [RHEA:19069]
Step 2 of 2: hydroxyacylglutathione hydrolase (EC 3.1.2.6). Genes: gloB (RED65_11450, Q1N198)
  an S-(2-hydroxyacyl)glutathione + H2O = a 2-hydroxy carboxylate + glutathione + H(+) [RHEA:21864]
